Organism: Aythya fuligula. Proteins placed by automatic annotation (unreviewed entries).

Sub-pathway: hypotaurine from L-cysteine
Step 1 of 2: cysteine dioxygenase (EC 1.13.11.20). Genes: CDO1 (A0A6J3EFC1)
  L-cysteine + O2 = 3-sulfino-L-alanine + H(+) [RHEA:20441]

Pathway: taurine biosynthesis (organosulfur biosynthesis) in Aythya fuligula.
